Organism: Nocardiopsis dassonvillei subsp. dassonvillei DSM 43111. Proteins placed by automatic annotation (unreviewed entries).

Member: D-alanine--D-alanine ligase (EC 6.3.2.4). Genes: ddl (Ndas_0192, D7AU84), ddl (Ndas_2236, D7AUS8), ddl (Ndas_5376, D7B998)
  2 D-alanine + ATP = D-alanyl-D-alanine + ADP + phosphate + H(+) [RHEA:11224]
Member: UDP-N-acetylmuramate dehydrogenase (EC 1.3.1.98). Genes: murB (Ndas_5104, D7B8H7)
  UDP-N-acetyl-alpha-D-muramate + NADP(+) = UDP-N-acetyl-3-O-(1-carboxyvinyl)-alpha-D-glucosamine + NADPH + H(+) [RHEA:12248]
Member: UDP-N-acetylmuramoyl-L-alanine--D-glutamate ligase (EC 6.3.2.9). Genes: murD (Ndas_0895, D7B0D2)
  UDP-N-acetyl-alpha-D-muramoyl-L-alanine + D-glutamate + ATP = UDP-N-acetyl-alpha-D-muramoyl-L-alanyl-D-glutamate + ADP + phosphate + H(+) [RHEA:16429]
Member: UDP-N-acetylglucosamine 1-carboxyvinyltransferase (EC 2.5.1.7). Genes: murA (Ndas_4638, D7AZ44)
  phosphoenolpyruvate + UDP-N-acetyl-alpha-D-glucosamine = UDP-N-acetyl-3-O-(1-carboxyvinyl)-alpha-D-glucosamine + phosphate [RHEA:18681]
Member: UDP-N-acetylmuramate--L-alanine ligase (EC 6.3.2.8). Genes: murC (Ndas_0898, D7B0D5)
  UDP-N-acetyl-alpha-D-muramate + L-alanine + ATP = UDP-N-acetyl-alpha-D-muramoyl-L-alanine + ADP + phosphate + H(+) [RHEA:23372]
Member: UDP-N-acetylmuramoyl-L-alanyl-D-glutamate--2,6-diaminopimelate ligase (EC 6.3.2.13). Genes: murE (Ndas_0892, D7B0C9), murE (Ndas_2979, D7B104)
  UDP-N-acetyl-alpha-D-muramoyl-L-alanyl-D-glutamate + meso-2,6-diaminopimelate + ATP = UDP-N-acetyl-alpha-D-muramoyl-L-alanyl-gamma-D-glutamyl-meso-2,6-diaminopimelate + ADP + phosphate + H(+) [RHEA:23676]
Member: UDP-N-acetylmuramoyl-tripeptide--D-alanyl-D-alanine ligase (EC 6.3.2.10). Genes: murF (Ndas_0893, D7B0D0), murF (Ndas_1323, D7B2Q8), murF (Ndas_1793, D7B5F4)
  D-alanyl-D-alanine + UDP-N-acetyl-alpha-D-muramoyl-L-alanyl-gamma-D-glutamyl-meso-2,6-diaminopimelate + ATP = UDP-N-acetyl-alpha-D-muramoyl-L-alanyl-gamma-D-glutamyl-meso-2,6-diaminopimeloyl-D-alanyl-D-alanine + ADP + phosphate + H(+) [RHEA:28374]
Member: phospho-N-acetylmuramoyl-pentapeptide-transferase (EC 2.7.8.13). Genes: mraY (Ndas_0894, D7B0D1)
  UDP-N-acetyl-alpha-D-muramoyl-L-alanyl-gamma-D-glutamyl-meso-2,6-diaminopimeloyl-D-alanyl-D-alanine + di-trans,octa-cis-undecaprenyl phosphate = di-trans,octa-cis-undecaprenyl diphospho-N-acetyl-alpha-D-muramoyl-L-alanyl-D-glutamyl-meso-2,6-diaminopimeloyl-D-alanyl-D-alanine + UMP [RHEA:28386]
Member: undecaprenyldiphospho-muramoylpentapeptide beta-N-acetylglucosaminyltransferase (EC 2.4.1.227). Genes: murG (Ndas_0897, D7B0D4), murG (Ndas_1807, D7B5G8)
  di-trans,octa-cis-undecaprenyl diphospho-N-acetyl-alpha-D-muramoyl-L-alanyl-D-glutamyl-meso-2,6-diaminopimeloyl-D-alanyl-D-alanine + UDP-N-acetyl-alpha-D-glucosamine = di-trans,octa-cis-undecaprenyl diphospho-[N-acetyl-alpha-D-glucosaminyl-(1->4)]-N-acetyl-alpha-D-muramoyl-L-alanyl-D-glutamyl-meso-2,6-diaminopimeloyl-D-alanyl-D-alanine + UDP + H(+) [RHEA:31227]
Member: lipid II isoglutaminyl synthase (glutamine-hydrolyzing) (EC 6.3.5.13); glutaminase (EC 3.5.1.2). Genes: gatD (Ndas_4347, D7AWW6)
  beta-D-GlcNAc-(1->4)-Mur2Ac(oyl-L-Ala-gamma-D-Glu-L-Lys-D-Ala-D-Ala)-di-trans,octa-cis-undecaprenyl diphosphate + L-glutamine + ATP + H2O = beta-D-GlcNAc-(1->4)-Mur2Ac(oyl-L-Ala-D-isoglutaminyl-L-Lys-D-Ala-D-Ala)-di-trans,octa-cis-undecaprenyl diphosphate + L-glutamate + ADP + phosphate + H(+) [RHEA:57928]
  L-glutamine + H2O = L-glutamate + NH4(+) [RHEA:15889]
Member: lipid II isoglutaminyl synthase (glutamine-hydrolyzing) (EC 6.3.5.13). Genes: murT (Ndas_4348, D7AWW7)
  beta-D-GlcNAc-(1->4)-Mur2Ac(oyl-L-Ala-gamma-D-Glu-L-Lys-D-Ala-D-Ala)-di-trans,octa-cis-undecaprenyl diphosphate + L-glutamine + ATP + H2O = beta-D-GlcNAc-(1->4)-Mur2Ac(oyl-L-Ala-D-isoglutaminyl-L-Lys-D-Ala-D-Ala)-di-trans,octa-cis-undecaprenyl diphosphate + L-glutamate + ADP + phosphate + H(+) [RHEA:57928]
  beta-D-GlcNAc-(1->4)-Mur2Ac(oyl-L-Ala-gamma-D-Glu-L-Lys-D-Ala-D-Ala)-di-trans,octa-cis-undecaprenyl diphosphate + ATP = beta-D-GlcNAc-(1->4)-Mur2Ac(oyl-L-Ala-gamma-D-O-P-Glu-L-Lys-D-Ala-D-Ala)-di-trans,octa-cis-undecaprenyl diphosphate + ADP [RHEA:59488]
  beta-D-GlcNAc-(1->4)-Mur2Ac(oyl-L-Ala-gamma-D-O-P-Glu-L-Lys-D-Ala-D-Ala)-di-trans,octa-cis-undecaprenyl diphosphate + NH4(+) = beta-D-GlcNAc-(1->4)-Mur2Ac(oyl-L-Ala-D-isoglutaminyl-L-Lys-D-Ala-D-Ala)-di-trans,octa-cis-undecaprenyl diphosphate + phosphate + H(+) [RHEA:57932]
Other members. Genes: Ndas_4526 (D7AY35), Ndas_4667 (D7AZ73), Ndas_4669 (D7AZ75), Ndas_4768 (D7B064), Ndas_3147 (D7B299)

Pathway: peptidoglycan biosynthesis (cell wall biogenesis) in Nocardiopsis dassonvillei subsp. dassonvillei DSM 43111.
